S-adenosyl-L-methionine biosynthesis in Vreelandella subglaciescola

Class: Amino-acid biosynthesis. Proteins placed by automatic annotation (unreviewed entries).

Sub-pathway: S-adenosyl-L-methionine from L-methionine
Step 1 of 1: methionine adenosyltransferase (EC 2.5.1.6). Genes: metK (SAMN05878437_2224, A0A1M7HMP3)
  L-methionine + ATP + H2O = S-adenosyl-L-methionine + phosphate + diphosphate [RHEA:21080]
